A KEGG organism pathway
Organism: Osmia bicornis bicornis (red mason bee) (Eukaryotes > Animals > Insects > Hymenoptera)
Projected from a reference pathway through KEGG orthologs, so not all of it need apply to this organism.

## Genes
  Sptr (114874820): sepiapterin reductase [K00072; EC 1.1.1.153]
  Dhpr (114879357): dihydropteridine reductase isoform X1 [K00357; EC 1.5.1.34]
  ple (114876902): tyrosine 3-monooxygenase [K00501; EC 1.14.16.2]
  Pi3K92E (114875937): phosphatidylinositol 4,5-bisphosphate 3-kinase catalytic subunit delta isoform [K00922; EC 2.7.1.153]
  114875997: gastric triacylglycerol lipase-like isoform X1 [K01052; EC 3.1.1.13]
  114880450: lipase 3-like [K01052; EC 3.1.1.13]
  114880729: lipase 3-like [K01052; EC 3.1.1.13]
  114872734: neuroendocrine convertase 1-like [K01359; EC 3.4.21.93]
  Ddc (114876216): aromatic-L-amino-acid decarboxylase [K01593; EC 4.1.1.28, 4.1.1.105]
  114876220: aromatic-L-amino-acid decarboxylase-like [K01593; EC 4.1.1.28, 4.1.1.105]
  purple (114873577): 6-pyruvoyl tetrahydrobiopterin synthase [K01737; EC 4.2.3.12, 4.1.2.50]
  Pi3K21B (114871807): uncharacterized protein LOC114871807 isoform X1 [K02649]
  114872947: glycogen synthase kinase-3 beta-like isoform X1 [K03083; EC 2.7.11.26]
  114879031: heat shock 70 kDa protein cognate 4-like isoform X1 [K03283]
  114879077: heat shock 70 kDa protein cognate 4-like [K03283]
  Hsc70-4 (114881496): heat shock 70 kDa protein cognate 4 [K03283]
  Hsp90 (114876886): heat shock protein 83-like [K04079]
  114880273: heat shock protein 83 [K04079]
  Dop2R (114873579): dopamine D2-like receptor isoform X1 [K04145]
  114872219: tachykinin-like peptides receptor 86C [K04224]
  114883111: tachykinin-like peptides receptor 99D isoform X1 [K04224]
  Crzr (114873504): gonadotropin-releasing hormone receptor [K04280]
  114876312: gonadotropin-releasing hormone II receptor-like [K04280]
  AkhR (114876413): gonadotropin-releasing hormone II receptor-like [K04280]
  ETHR (114882755): growth hormone secretagogue receptor type 1 isoform X1 [K04284]
  Ggamma1 (114875822): guanine nucleotide-binding protein subunit gamma-1 [K04347]
  Dsor1 (114879602): dual specificity mitogen-activated protein kinase kinase dSOR1 [K04368; EC 2.7.12.2]
  rl (114873233): mitogen-activated protein kinase 1 isoform X1 [K04371; EC 2.7.11.24]
  crc (114874933): activating transcription factor of chaperone isoform X1 [K04374]
  hop (114871541): tyrosine-protein kinase hopscotch isoform X1 [K04447; EC 2.7.10.2]
  Jra (114875381): transcription factor AP-1 [K04448]
  Akt (114878601): RAC serine/threonine-protein kinase [K04456; EC 2.7.11.1]
  114876133: CREB-binding protein-like isoform X1 [K04498; EC 2.3.1.48]
  Med (114875096): mothers against decapentaplegic homolog 4 isoform X1 [K04501]
  Galphao (114871500): guanine nucleotide-binding protein G(o) subunit alpha [K04534]
  Gbeta13F (114874384): guanine nucleotide-binding protein G(I)/G(S)/G(T) subunit beta-1 [K04536]
  Gbeta5 (114875073): guanine nucleotide-binding protein subunit beta-5 [K04539]
  Ggamma30A (114875581): guanine nucleotide-binding protein subunit gamma-e [K04547]
  Dh44-R1 (114880337): diuretic hormone receptor-like isoform X1 [K04578]
  Galphai (114879790): guanine nucleotide-binding protein G(i) subunit alpha [K04630]
  Galphas (114877664): guanine nucleotide-binding protein G(s) subunit alpha isoform X1 [K04632]
  Galphaq (114880218): guanine nucleotide-binding protein G(q) subunit alpha isoform X1 [K04634]
  Smr (114876882): uncharacterized protein LOC114876882 isoform X1 [K04650]
  114877066: protein split ends-like isoform X1 [K04650]
  sax (114873540): activin receptor type-1-like [K04675; EC 2.7.11.30]
  Ca-alpha1D (114871919): muscle calcium channel subunit alpha-1 isoform X1 [K04851]
  Ca-alpha1T (114875743): voltage-dependent T-type calcium channel subunit alpha-1G isoform X1 [K04854]
  slo (114876601): calcium-activated potassium channel slowpoke isoform X1 [K04936]
  trp (114877128): transient receptor potential protein [K04967]
  Trpgamma (114881914): transient receptor potential-gamma protein isoform X1 [K04967]
  114872148: LOW QUALITY PROTEIN: short transient receptor potential channel 4-like [K04968]
  114873403: gamma-aminobutyric acid receptor alpha-like [K05175]
  Grd (114877526): gamma-aminobutyric acid receptor alpha-like [K05175]
  Lcch3 (114873402): gamma-aminobutyric acid receptor subunit beta-like isoform X1 [K05181]
  Rdl (114876903): gamma-aminobutyric acid receptor subunit beta isoform X1 [K05181]
  GluRIB (114876901): glutamate receptor 1 isoform X1 [K05199]
  Nmdar1 (114880618): glutamate [NMDA] receptor subunit 1 isoform X1 [K05208]
  Nmdar2 (114880494): glutamate receptor ionotropic, NMDA 2B isoform X1 [K05210]
  114876643: uncharacterized protein LOC114876643 isoform X1 [K05213]
  114879882: uncharacterized protein LOC114879882 [K05459]
  114871818: 1-phosphatidylinositol 4,5-bisphosphate phosphodiesterase-like isoform X1 [K05858; EC 3.1.4.11]
  114873220: 1-phosphatidylinositol 4,5-bisphosphate phosphodiesterase-like isoform X1 [K05858; EC 3.1.4.11]
  Plc21C (114877776): 1-phosphatidylinositol 4,5-bisphosphate phosphodiesterase classes I and II isoform X1 [K05858; EC 3.1.4.11]
  CrebB (114871042): cyclic AMP-responsive element-binding protein 1 isoform X1 [K05870]
  Hsl (114874463): hormone-sensitive lipase [K07188; EC 3.1.1.79]
  SREBP (114873570): sterol regulatory element-binding protein 1 [K07197]
  Tor (114873371): serine/threonine-protein kinase mTOR [K07203; EC 2.7.11.1]
  114872624: tubulin beta-1 chain [K07375]
  114872678: tubulin beta chain-like [K07375]
  114872684: tubulin beta chain [K07375]
  114872685: tubulin beta chain-like [K07375]
  114875542: tubulin beta chain-like [K07375]
  Adcy2 (114880740): adenylate cyclase type 2-like isoform X1 [K08042; EC 4.6.1.1]
  Ac3 (114872430): adenylate cyclase type 3 [K08043; EC 4.6.1.1]
  114879773: adenylate cyclase type 6-like [K08045; EC 4.6.1.1]
  Adcy8 (114874916): adenylyl cyclase 78C-like isoform X1 [K08048; EC 4.6.1.1]
  Ac13E (114880536): adenylate cyclase type 9 [K08049; EC 4.6.1.1]
  kar (114877006): monocarboxylate transporter 10 isoform X1 [K08187]
  Hr38 (114878991): nuclear receptor subfamily 4 group [K08558]
  114874366: cyclic AMP response element-binding protein A-like [K09048]
  114874483: GATA-binding factor A-like [K09183]
  114874403: dendritic arbor reduction protein 1-like isoform X1 [K09203]
  114872951: homeobox protein Nkx-2.4 [K09342]
  Lim3 (114876223): LIM/homeobox protein Lhx3 isoform X1 [K09374]
  114879737: fork head domain transcription factor slp1-like isoform X1 [K09405]
  CycD (114875760): G1/S-specific cyclin-D2 isoform X1 [K10151]
  Stat92E (114873069): signal transducer and activator of transcription 5B isoform X1 [K11224]
  114871438: nuclear receptor coactivator 2 isoform X1 [K11255]
  114877599: estradiol 17-beta-dehydrogenase 8 isoform X1 [K13370; EC 1.1.1.62, 1.1.1.239]
  Duox (114871314): dual oxidase [K13411; EC 1.6.3.1, 1.11.1.-]
  put (114878046): activin receptor type-2A isoform X1 [K13596; EC 2.7.11.30]
  MED1 (114873904): mediator of RNA polymerase II transcription subunit 1 [K15144]
  MED14 (114874242): mediator of RNA polymerase II transcription subunit 14 isoform X1 [K15156]
  chico (114878683): insulin receptor substrate 1 isoform X1 [K16172]
  bmm (114878435): patatin-like phospholipase domain-containing protein 2 isoform X1 [K16816; EC 3.1.1.3]
  114879162: GATA-binding factor C-like isoform X1 [K17894]
  114875568: transcription factor SOX-9-like isoform X1 [K18435]
  Actbeta (114875588): inhibin beta chain [K22687]
  Smox (114879806): mothers against decapentaplegic homolog 3 isoform X1 [K23605]

The pathway described above: map04900 - Osmia bicornis bicornis (red mason bee)
KEGG pathway obb04900
